Pathway: Ether lipid metabolism - Vespa velutina (Asian hornet)
KEGG pathway vve00565
Organism: Vespa velutina (Asian hornet) (Eukaryotes > Animals > Insects > Hymenoptera)
The steps and any description are KEGG's general ones. This genome's genes are matched to them by orthology.
Class: Metabolism > Lipid metabolism

Reactions:
- O-1-Alk-1-enyl-2-acyl-sn-glycero-3-phosphoethanolamine => 1-(1-Alkenyl)-sn-glycero-3-phosphoethanolamine. O-1-Alk-1-enyl-2-acyl-sn-glycero-3-phosphoethanolamine + H2O <=> 1-(1-Alkenyl)-sn-glycero-3-phosphoethanolamine + Carboxylate (R07379, EC 3.1.1.4). Catalysed by secretory phospholipase A2: 124953426, 124953593, 124956461, 124950211, GXIVsPLA2 (124950874); phospholipase B1, membrane-associated: 124955634; calcium-independent phospholipase A2: iPLA2-VIA (124952760).
- 1-(1-Alkenyl)-sn-glycero-3-phosphoethanolamine => 1-(1-Alkenyl)-sn-glycero-3-phosphate. 1-(1-Alkenyl)-sn-glycero-3-phosphoethanolamine + H2O <=> 1-(1-Alkenyl)-sn-glycero-3-phosphate + Ethanolamine (R07388, EC 3.1.4.39). Catalysed by lysophospholipase D: 124952863.
- O-1-Alk-1-enyl-2-acyl-sn-glycero-3-phosphoethanolamine <=> 1-Alkenyl-2-acylglycerol. O-1-Alk-1-enyl-2-acyl-sn-glycero-3-phosphoethanolamine + CMP <=> 1-Alkenyl-2-acylglycerol + CDP-ethanolamine (R07384, EC 2.7.8.1). Catalysed by ethanolaminephosphotransferase: 124952383; choline/ethanolamine phosphotransferase: bbc (124947943).
- O-1-Alk-1-enyl-2-acyl-sn-glycero-3-phosphoethanolamine => 2-Acyl-1-(1-alkenyl)-sn-glycero-3-phosphate. O-1-Alk-1-enyl-2-acyl-sn-glycero-3-phosphoethanolamine + H2O <=> 2-Acyl-1-(1-alkenyl)-sn-glycero-3-phosphate + Ethanolamine (R07385, EC 3.1.4.4). Catalysed by phospholipase D1/2: Pld (124955042); phospholipase D3/4: 124949308.
- 1-Alkyl-2-acetyl-sn-glycerol => 2-Acetyl-1-alkyl-sn-glycero-3-phosphocholine. CDP-choline + 1-Alkyl-2-acetyl-sn-glycerol <=> CMP + 2-Acetyl-1-alkyl-sn-glycero-3-phosphocholine (R04321, EC 2.7.8.2). Catalysed by choline/ethanolamine phosphotransferase: bbc.
- 2-Acetyl-1-alkyl-sn-glycero-3-phosphocholine => 1-Organyl-2-lyso-sn-glycero-3-phosphocholine. 2-Acetyl-1-alkyl-sn-glycero-3-phosphocholine + H2O <=> 1-Organyl-2-lyso-sn-glycero-3-phosphocholine + Acetate (R04452, EC 3.1.1.47). Catalysed by platelet-activating factor acetylhydrolase IB subunit alpha: Lis-1 (124948147).
- 1-Organyl-2-lyso-sn-glycero-3-phosphocholine => 2-Acetyl-1-alkyl-sn-glycero-3-phosphocholine. Acetyl-CoA + 1-Organyl-2-lyso-sn-glycero-3-phosphocholine <=> CoA + 2-Acetyl-1-alkyl-sn-glycero-3-phosphocholine (R03437, EC 2.3.1.67). Catalysed by lysophosphatidylcholine acyltransferase / lyso-PAF acetyltransferase: LPCAT (124957658).
- 1-Organyl-2-lyso-sn-glycero-3-phosphocholine => 1-Radyl-2-acyl-sn-glycero-3-phosphocholine. Acyl-CoA + 1-Organyl-2-lyso-sn-glycero-3-phosphocholine <=> CoA + 1-Radyl-2-acyl-sn-glycero-3-phosphocholine (R03438, EC 2.3.1.23). Catalysed by lysophosphatidylcholine acyltransferase / lyso-PAF acetyltransferase: LPCAT.
- 1-Radyl-2-acyl-sn-glycero-3-phosphocholine => 1-Organyl-2-lyso-sn-glycero-3-phosphocholine. 1-Radyl-2-acyl-sn-glycero-3-phosphocholine + H2O <=> 1-Organyl-2-lyso-sn-glycero-3-phosphocholine + Carboxylate (R07387, EC 3.1.1.4). Catalysed by secretory phospholipase A2: 124953426, 124953593, 124956461, 124950211, GXIVsPLA2; phospholipase B1, membrane-associated: 124955634; calcium-independent phospholipase A2: iPLA2-VIA.
- 2-Acyl-1-alkyl-sn-glycero-3-phosphate => 1-Alkyl-2-acylglycerol. 2-Acyl-1-alkyl-sn-glycero-3-phosphate + H2O <=> 1-Alkyl-2-acylglycerol + Orthophosphate (R04162, EC 3.1.3.4). Catalysed by phospholipid phosphatase: wun (124952384), 124948792.
- 1-Alkyl-2-acylglycerol => 1-Alkyl-2-acylglycerophosphoethanolamine. CDP-ethanolamine + 1-Alkyl-2-acylglycerol <=> CMP + 1-Alkyl-2-acylglycerophosphoethanolamine (R06364, EC 2.7.8.1). Catalysed by ethanolaminephosphotransferase: 124952383; choline/ethanolamine phosphotransferase: bbc.
- 1-Alkyl-2-acylglycerophosphoethanolamine => O-1-Alk-1-enyl-2-acyl-sn-glycero-3-phosphoethanolamine. 1-Alkyl-2-acylglycerophosphoethanolamine + 2 Ferrocytochrome b5 + Oxygen + 2 H+ <=> O-1-Alk-1-enyl-2-acyl-sn-glycero-3-phosphoethanolamine + 2 Ferricytochrome b5 + 2 H2O (R04571, EC 1.14.19.77). Catalysed by plasmanylethanolamine desaturase: Kua (124948491).
- 1-Alkyl-2-acylglycerol => 1-Radyl-2-acyl-sn-glycero-3-phosphocholine. 1-Alkyl-2-acylglycerol + CDP-choline <=> 1-Radyl-2-acyl-sn-glycero-3-phosphocholine + CMP (R07389, EC 2.7.8.2). Catalysed by choline/ethanolamine phosphotransferase: bbc.
- Acylglycerone phosphate => O-Alkylglycerone phosphate. Acylglycerone phosphate + Long-chain alcohol <=> O-Alkylglycerone phosphate + Long-chain acid anion (R04311, EC 2.5.1.26). Catalysed by alkyldihydroxyacetonephosphate synthase: Agps (124955621).
